Amino sugar and nucleotide sugar metabolism in unclassified Bacteroides (metagenomic species pangenome msp_0122)
Subsystem of Gut microbiome atlas model msp_0122, a genome-scale metabolic model of unclassified Bacteroides (metagenomic species pangenome msp_0122). It holds 15 reactions.
The model file names no subsystems; reactions are grouped by the subsystem or pathway that their identifiers have in BiGG, VMH, KEGG or MetaCyc, so a group may be only a fragment of its pathway.

1. Hexosaminidase (rxn00016), EC 3.2.1.52
   H2O + Chitobiose → 2 N-Acetyl-D-glucosamine  (cytosol)

2. ATP:D-galacturonate 1-phosphotransferase (rxn01455), EC 2.7.1.44
   ATP + D-Galacturonate → ADP + D-Galacturonate 1-phosphate  (cytosol)

3. D-Glucosamine 1-phosphate 1,6-phosphomutase (rxn01485), EC 5.4.2.10, 5.4.2.2
   D-Glucosamine1-phosphate ⇌ D-Glucosamine phosphate  (cytosol)

4. CDPglucose 4,6-hydro-lyase (rxn01750), EC 4.2.1.45
   CDP-glucose → H2O + CDP-4-dehydro-6-deoxy-D-glucose  (cytosol)

5. CDP-4-dehydro-3,6-dideoxy-D-glucose:NAD+ 3-oxydoreductase (rxn02432), EC 1.17.1.1
   NADH + H+ + CDP-4-dehydro-6-deoxy-D-glucose → H2O + NAD + CDP-4-dehydro-3,6-dideoxy-D-glucose  (cytosol)

6. CDP-4-dehydro-3,6-dideoxy-D-glucose:NADP+ 3-oxydoreductase (rxn02433), EC 1.17.1.1
   NADPH + H+ + CDP-4-dehydro-6-deoxy-D-glucose → H2O + NADP + CDP-4-dehydro-3,6-dideoxy-D-glucose  (cytosol)

7. Acetyl-CoA:D-glucosamine-1-phosphate N-acetyltransferase (rxn03638), EC 2.3.1.157, 2.3.1.4
   Acetyl-CoA + D-Glucosamine1-phosphate → CoA + H+ + N-Acetyl-D-glucosamine1-phosphate  (cytosol)

8. UTP:N-acetyl-alpha-D-glucosamine-1-phosphate uridylyltransferase (rxn00293), EC 2.7.7.23
   UTP + N-Acetyl-D-glucosamine1-phosphate ⇌ PPi + UDP-N-acetylglucosamine  (cytosol)

9. UDP-N-acetyl-D-glucosamine 2-epimerase (rxn00297), EC 5.1.3.14
   UDP-N-acetylglucosamine ⇌ UDP-N-acetyl-D-mannosamine  (cytosol)

10. rxn01953, EC 3.1.4.-, 5.1.3.14
   H2O + UDP-N-acetyl-D-mannosamine → UDP + N-Acetyl-D-mannosamine  (cytosol)

11. Phosphoenolpyruvate:UDP-N-acetyl-D-glucosamine (rxn00461), EC 2.5.1.7
   UDP-N-acetylglucosamine + Phosphoenolpyruvate ⇌ Phosphate + H+ + UDP-N-acetylglucosamine enolpyruvate  (cytosol)

12. UDP-N-acetylmuramate:NADP+ oxidoreductase (rxn02284), EC 1.1.1.158
   NADH + H+ + UDP-N-acetylglucosamine enolpyruvate → NAD + UDP-MurNAc  (cytosol)

13. UDP-N-acetylmuramate:NADP+ oxidoreductase (rxn02285), EC 1.1.1.158
   NADPH + H+ + UDP-N-acetylglucosamine enolpyruvate → NADP + UDP-MurNAc  (cytosol)

14. rxn07476, EC 2.7.8.-
   Undecaprenylphosphate + UDP-L-Ara4FN ⇌ UDP + Undecaprenyl phosphate alpha-L-Ara4FN  (cytosol)

15. N-acetylmuramate 6-phosphate hydrolase (rxn08044), EC 4.2.1.126
   H2O + MurNAc 6-phosphate → D-Lactate + N-Acetyl-D-glucosamine 6-phosphate  (cytosol)